3-deoxy-D-manno-octulosonate biosynthesis in Martinezella leucaenae

Class: Carbohydrate biosynthesis. Proteins placed by automatic annotation (unreviewed entries).

Sub-pathway: 3-deoxy-D-manno-octulosonate from D-ribulose 5-phosphate
Step 2 of 3: 3-deoxy-8-phosphooctulonate synthase (EC 2.5.1.55). Genes: kdsA (GGE60_003773, A0A7W6ZVQ5)
  D-arabinose 5-phosphate + phosphoenolpyruvate + H2O = 3-deoxy-alpha-D-manno-2-octulosonate-8-phosphate + phosphate [RHEA:14053]
